TCA cycle in Ahniella affigens D13

Genome GCF_003015185.1 (Gammaproteobacteria); 13 of 16 orthologous groups present.

- GltA, Citrate synthase (COG0372; EC 2.3.3.16): C7S18_RS03200 (WP_106890185.1, 430 aa), C7S18_RS08930 (WP_106891230.1, 384 aa)
  oxaloacetate + acetyl-CoA + H2O = citrate + CoA + H(+)
- AcnA, Aconitase A (COG1048; EC 4.2.1.3): C7S18_RS04105 (WP_106890354.1, 892 aa), C7S18_RS05515 (WP_206207979.1, 864 aa)
  citrate = D-threo-isocitrate
- Icd, Isocitrate dehydrogenase (COG0538; EC 1.1.1.42): C7S18_RS03890 (WP_106890312.1, 455 aa)
  D-threo-isocitrate + NADP(+) = 2-oxoglutarate + CO2 + NADPH
- LeuB, Isocitrate dehydrogenase (COG0473; EC 1.1.1.42): C7S18_RS06700 (WP_106890831.1, 356 aa), C7S18_RS11495 (WP_106891702.1, 338 aa)
  D-threo-isocitrate + NADP(+) = 2-oxoglutarate + CO2 + NADPH
- SucA, 2-oxoglutarate dehydrogenase complex, dehydrogenase (E1) component (COG0567; EC 1.2.4.2): C7S18_RS01390 (WP_106889860.1, 944 aa)
  N(6)-[(R)-lipoyl]-L-lysyl-[protein] + 2-oxoglutarate + H(+) = N(6)-[(R)-S(8)-succinyldihydrolipoyl]-L-lysyl-[protein] + CO2
- SucD, Succinyl-CoA synthetase, alpha subunit (COG0074; EC 6.2.1.5): C7S18_RS18370 (WP_106892937.1, 292 aa)
  succinate + ATP + CoA = succinyl-CoA + ADP + phosphate
- SucC, Succinyl-CoA synthetase, beta subunit (COG0045; EC 6.2.1.5): C7S18_RS18375 (WP_106892938.1, 386 aa)
  succinate + ATP + CoA = succinyl-CoA + ADP + phosphate
- SdhA, Succinate dehydrogenase, flavoprotein subunit (COG1053; EC 1.3.5.1): C7S18_RS07325 (WP_106893956.1, 595 aa)
  a quinone + succinate = fumarate + a quinol
- SdhB/FrdB, Succinate dehydrogenase, Fe-S protein subunit (COG0479; EC 1.3.5.1): C7S18_RS07335 (WP_106890939.1, 260 aa)
  a quinone + succinate = fumarate + a quinol
- TtdA, Fumarate hydratase class I, N-terminal domain (COG1951; EC 4.2.1.2): C7S18_RS04850 (WP_106890497.1, 504 aa)
  (S)-malate = fumarate + H2O
- FumA, Fumarate hydratase class I, C-terminal domain (COG1838; EC 4.2.1.2): C7S18_RS04850 (WP_106890497.1, 504 aa)
  (S)-malate = fumarate + H2O
- FumC, Fumarase hydratase, class II (COG0114; EC 4.2.1.2): C7S18_RS04970 (WP_106890520.1, 463 aa)
  (S)-malate = fumarate + H2O
- Mdh, Malate dehydrogenase (COG0039; EC 1.1.1.37): C7S18_RS10665 (WP_106891549.1, 328 aa)
  (S)-malate + NAD(+) = oxaloacetate + NADH + H(+)
Not found in this genome: AcnB (COG1049), IcdM (COG2838), AllD (COG2055)
